MapMan bin: Cell cycle organisation > DNA replication > endoreduplication > somatic DNA topoisomerase VI complex > subunit TOP6B
Species: Anthoceros agrestis
Database: MapMan bin assignment (PLAZA 5.0)
Identifier: 13.2.6.1.2
Parent bin: Cell cycle organisation > DNA replication > endoreduplication > somatic DNA topoisomerase VI complex

Genes assigned to this bin (1):
- AagrBONN_evm.TU.Sc2ySwM_344.3405
